Organism: Amborella trichopoda
Source: MapMan bin assignment (PLAZA 5.0)

T2-type RNase (2):
ATR0564G168, ATR0749G096

MapMan bin: RNA processing > RNA modification > tRNA-derived fragment biogenesis
Identifier: 16.5.11
Parent bin: RNA processing > RNA modification
Child terms with annotated genes: RNA processing > RNA modification > tRNA-derived fragment biogenesis > T2-type RNase (RNS) (2)
